5-phospho-alpha-D-ribose 1-diphosphate biosynthesis in Acidianus brierleyi

Class: Metabolic intermediate biosynthesis. Proteins placed by automatic annotation (unreviewed entries).

Sub-pathway: 5-phospho-alpha-D-ribose 1-diphosphate from D-ribose 5-phosphate (route I)
Step 1 of 1: ribose-phosphate diphosphokinase (EC 2.7.6.1). Genes: prs (DFR85_11190, A0A2U9IGE4)
  D-ribose 5-phosphate + ATP = 5-phospho-alpha-D-ribose 1-diphosphate + AMP + H(+) [RHEA:15609]
